L-lysine degradation via saccharopine pathway in Aquirufa rosea

Class: Amino-acid degradation. Proteins placed by automatic annotation (unreviewed entries).

Sub-pathway: glutaryl-CoA from L-lysine
Step 6 of 6: dihydrolipoyllysine-residue succinyltransferase (EC 2.3.1.61). Genes: odhB (ESB04_02890, A0A4V1M5U3)
  N(6)-[(R)-dihydrolipoyl]-L-lysyl-[protein] + succinyl-CoA = N(6)-[(R)-S(8)-succinyldihydrolipoyl]-L-lysyl-[protein] + CoA [RHEA:15213]
